AGORA2 Micrococcus luteus RIT304: Beta-alanine metabolism
Organism: Micrococcus luteus RIT304
4 reactions and 5 genes.
Reactions are grouped by the subsystem they have in other AGORA2 strains.

1. Aminobutyraldehyde Dehydrogenase (ABUTD), EC 1.2.1.-, 1.2.1.19, 1.2.1.3
   4-Aminobutanal + Water + Nicotinamide adenine dinucleotide -> 4-Aminobutanoate + 2 proton + Nicotinamide adenine dinucleotide - reduced  (cytoplasm)
   Genes: Micrococcus_luteus_RIT304__.RAST.CDS.1518 or Micrococcus_luteus_RIT304__.RAST.CDS.387 or Micrococcus_luteus_RIT304__.RAST.CDS.109 or Micrococcus_luteus_RIT304__.RAST.CDS.2245

2. 4-Aminobutyraldehyde:nad[c]+ oxidoreductase (ABUTR), EC 1.2.1.3
   4-Aminobutanal + Water + Nicotinamide adenine dinucleotide phosphate <-> 4-Aminobutanoate + 2 proton + Nicotinamide adenine dinucleotide phosphate - reduced  (cytoplasm)
   Genes: Micrococcus_luteus_RIT304__.RAST.CDS.2245 or Micrococcus_luteus_RIT304__.RAST.CDS.1518 or Micrococcus_luteus_RIT304__.RAST.CDS.387 or Micrococcus_luteus_RIT304__.RAST.CDS.109

3. Aspartate 1-Decarboxylase (ASP1DC), EC 4.1.1.11, 4.1.1.15
   L-aspartate + proton -> beta-alanine + Carbon dioxide  (cytoplasm)
   Genes: Micrococcus_luteus_RIT304__.RAST.CDS.2041

4. Beta-Aminopropion Aldehyde:NAD+ Oxidoreductase (BAMPPALDOX)
   beta-Aminopropion aldehyde + Water + Nicotinamide adenine dinucleotide -> beta-alanine + 2 proton + Nicotinamide adenine dinucleotide - reduced  (cytoplasm)
   Genes: Micrococcus_luteus_RIT304__.RAST.CDS.2245 or Micrococcus_luteus_RIT304__.RAST.CDS.387 or Micrococcus_luteus_RIT304__.RAST.CDS.1518 or Micrococcus_luteus_RIT304__.RAST.CDS.109